A KEGG organism pathway
Organism: Chitinophaga agri (Prokaryotes > Bacteria > Bacteroidota > Chitinophaga)
Projected from a reference pathway through KEGG orthologs, so not all of it need apply to this organism.

Genes:
* GWR21_21015: exo-alpha-sialidase [K01186; EC 3.2.1.18]
* GWR21_10640: glycoside hydrolase family 2 protein [K01190; EC 3.2.1.23]
* GWR21_16350: DUF4982 domain-containing protein [K01190; EC 3.2.1.23]
* GWR21_24475: DUF4982 domain-containing protein [K01190; EC 3.2.1.23]
* GWR21_30490: DUF4981 domain-containing protein [K01190; EC 3.2.1.23]
* GWR21_22900: family 20 glycosylhydrolase [K12373; EC 3.2.1.52]
* GWR21_24415: family 20 glycosylhydrolase [K12373; EC 3.2.1.52]
* GWR21_24995: family 20 glycosylhydrolase [K12373; EC 3.2.1.52]
* GWR21_30100: family 20 glycosylhydrolase [K12373; EC 3.2.1.52]
* GWR21_31180: family 20 glycosylhydrolase [K12373; EC 3.2.1.52]
* GWR21_00960: glycosyl hydrolase [K01191; EC 3.2.1.24]
* GWR21_27455: glycoside hydrolase [K01191; EC 3.2.1.24]
* GWR21_14520: glycoside hydrolase family 2 protein [K01192; EC 3.2.1.25]
* GWR21_07150: alpha-L-fucosidase [K01206; EC 3.2.1.51]
* GWR21_11845: carbohydrate-binding protein [K01206; EC 3.2.1.51]
* GWR21_12240: alpha-L-fucosidase [K01206; EC 3.2.1.51]
* GWR21_14515: alpha-L-fucosidase [K01206; EC 3.2.1.51]
* GWR21_22880: alpha-L-fucosidase [K01206; EC 3.2.1.51]
* GWR21_25000: alpha-L-fucosidase [K01206; EC 3.2.1.51]
* GWR21_27705: alpha-L-fucosidase [K01206; EC 3.2.1.51]
* GWR21_27995: alpha-L-fucosidase [K01206; EC 3.2.1.51]
* GWR21_08280: glycoside hydrolase family 95 protein [K15923; EC 3.2.1.51]
* GWR21_13345: glycoside hydrolase family 95 protein [K15923; EC 3.2.1.51]
* GWR21_15350: glycoside hydrolase family 95 protein [K15923; EC 3.2.1.51]
* GWR21_12265: N(4)-(beta-N-acetylglucosaminyl)-L-asparaginase [K01444; EC 3.5.1.26]
* GWR21_05430: glucan endo-1,6-beta-glucosidase [K01201; EC 3.2.1.45]
* GWR21_06110: glucan endo-1,6-beta-glucosidase [K01201; EC 3.2.1.45]
* GWR21_12940: glycosyl hydrolase [K01201; EC 3.2.1.45]
* GWR21_12945: glucosylceramidase [K01201; EC 3.2.1.45]

This pathway is Other glycan degradation - Chitinophaga agri.
KEGG pathway chih00511
Class: Metabolism > Glycan biosynthesis and metabolism
